Glutamine biosynthesis in Acidisoma PAMC 29798

Genome GCF_030252425.1 (Alphaproteobacteria); 5 of 6 orthologous groups present.

- GlnA, Glutamine synthetase (COG0174; EC 6.3.1.2): QP803_RS04145 (WP_284946433.1, 485 aa), QP803_RS05800 (WP_284946835.1, 453 aa), QP803_RS13735 (WP_284944031.1, 446 aa), QP803_RS13925 (WP_284944068.1, 474 aa), QP803_RS13980 (WP_284944078.1, 435 aa), QP803_RS18570 (WP_284944967.1, 435 aa)
- GltB1, Glutamate synthase domain 1 (COG0067; EC 1.4.1.13): QP803_RS12315 (WP_284943771.1, 1517 aa), QP803_RS13995 (WP_284944080.1, 292 aa)
- GltB2, Glutamate synthase domain 2 (COG0069; EC 1.4.1.13): QP803_RS12315 (WP_284943771.1, 1517 aa), QP803_RS13985 (WP_284944079.1, 443 aa)
- GltB3, Glutamate synthase domain 3 (COG0070; EC 1.4.1.13): QP803_RS12315 (WP_284943771.1, 1517 aa), QP803_RS13990 (WP_284947919.1, 232 aa)
- GltD, NADPH-dependent glutamate synthase small chain (COG0493; EC 1.4.1.13): QP803_RS02795 (WP_284946155.1, 706 aa), QP803_RS06300 (WP_284947837.1, 416 aa), QP803_RS11130 (WP_284943555.1, 551 aa), QP803_RS12325 (WP_284943773.1, 483 aa)
Not found in this genome: GdhA (COG0334)
